A KEGG organism pathway
Organism: Mycolicibacterium celeriflavum (Prokaryotes > Bacteria > Actinomycetota > Mycolicibacterium)
Genes are placed on KEGG's reference pathway by orthology. The organism may not use every step.
Only part of this genome's gene assignments is listed here.

[Reaction sequence 1 (genes listed for only part of it)]
1) trans-Cinnamate => cis-3-(3-Carboxyethenyl)-3,5-cyclohexadiene-1,2-diol. trans-Cinnamate + Oxygen + NADH + H+ <=> cis-3-(3-Carboxyethenyl)-3,5-cyclohexadiene-1,2-diol + NAD+ (R06783, EC 1.14.12.19). Catalysed by 3-phenylpropionate/trans-cinnamate dioxygenase ferredoxin reductase component: MCEL_35020, MCEL_36380.
2) cis-3-(3-Carboxyethenyl)-3,5-cyclohexadiene-1,2-diol => trans-2,3-Dihydroxycinnamate. Reaction R06785.
3) From the substrate of step 1: trans-Cinnamate => trans-3-Hydroxycinnamate. Reaction R06781.
4) trans-3-Hydroxycinnamate => trans-2,3-Dihydroxycinnamate. trans-3-Hydroxycinnamate + Oxygen + NADH + H+ <=> trans-2,3-Dihydroxycinnamate + H2O + NAD+ (R06787, EC 1.14.13.127). Catalysed by 3-(3-hydroxy-phenyl)propionate hydroxylase: mhpA (MCEL_47570).
5) trans-2,3-Dihydroxycinnamate => 2-Hydroxy-6-ketononatrienedioate. trans-2,3-Dihydroxycinnamate + Oxygen <=> 2-Hydroxy-6-ketononatrienedioate (R06788, EC 1.13.11.16). Catalysed by 2,3-dihydroxyphenylpropionate 1,2-dioxygenase: mhpB (MCEL_47580).
6) 2-Hydroxy-6-ketononatrienedioate => 2-Hydroxy-2,4-pentadienoate. 2-Hydroxy-6-ketononatrienedioate + H2O <=> 2-Hydroxy-2,4-pentadienoate + Fumarate (R06789, EC 3.7.1.14). Catalysed by 2-hydroxy-6-oxonona-2,4-dienedioate hydrolase: MCEL_47560.
7) 2-Hydroxy-2,4-pentadienoate => 4-Hydroxy-2-oxopentanoate. 2-Hydroxy-2,4-pentadienoate + H2O <=> 4-Hydroxy-2-oxopentanoate (R02601, EC 4.2.1.80). Catalysed by 2-keto-4-pentenoate hydratase: MCEL_38260.
8) 4-Hydroxy-2-oxopentanoate => Acetaldehyde. Acetaldehyde + Pyruvate <=> 4-Hydroxy-2-oxopentanoate (R00750, EC 4.1.3.39). Catalysed by 4-hydroxy 2-oxovalerate aldolase: bphI-2 (MCEL_38280).
9) Acetaldehyde <=> Acetyl-CoA. Acetaldehyde + CoA + NAD+ <=> Acetyl-CoA + NADH + H+ (R00228, EC 1.2.1.10). Catalysed by acetaldehyde dehydrogenase: mhpF (MCEL_38270).

[Further reactions]
2-(1,2-Epoxy-1,2-dihydrophenyl)acetyl-CoA <=> 2-Oxepin-2(3H)-ylideneacetyl-CoA (R09837, EC 5.3.3.18). Catalysed by 2-(1,2-epoxy-1,2-dihydrophenyl)acetyl-CoA isomerase: MCEL_03710, MCEL_17830, MCEL_19930.
3-Oxo-5,6-dehydrosuberyl-CoA => 5-Carboxy-2-pentenoyl-CoA. 3-Oxo-5,6-dehydrosuberyl-CoA + CoA <=> 5-Carboxy-2-pentenoyl-CoA + Acetyl-CoA (R09839, EC 2.3.1.223). Catalysed by 2-(1,2-epoxy-1,2-dihydrophenyl)acetyl-CoA isomerase: MCEL_03710, MCEL_17830, MCEL_19930.
5-Carboxy-2-pentenoyl-CoA => (3S)-3-Hydroxyadipyl-CoA. 5-Carboxy-2-pentenoyl-CoA + H2O <=> (3S)-3-Hydroxyadipyl-CoA (R06942, EC 4.2.1.17). Catalysed by enoyl-CoA hydratase: MCEL_01280, MCEL_11030, echA17 (MCEL_17000), MCEL_43600.
(3S)-3-Hydroxyadipyl-CoA => 3-Oxoadipyl-CoA. (3S)-3-Hydroxyadipyl-CoA + NAD+ <=> 3-Oxoadipyl-CoA + NADH + H+ (R06941, EC 1.1.1.157). Catalysed by 3-hydroxybutyryl-CoA dehydrogenase: fadB2 (MCEL_27380).
3-(2,3-Dihydroxyphenyl)propanoate => 2-Hydroxy-6-oxonona-2,4-diene-1,9-dioate. 3-(2,3-Dihydroxyphenyl)propanoate + Oxygen <=> 2-Hydroxy-6-oxonona-2,4-diene-1,9-dioate (R04376, EC 1.13.11.16). Catalysed by 2,3-dihydroxyphenylpropionate 1,2-dioxygenase: mhpB.
2-Hydroxy-6-oxonona-2,4-diene-1,9-dioate => Succinate + 2-Hydroxy-2,4-pentadienoate. 2-Hydroxy-2,4-pentadienoate + Succinate <=> 2-Hydroxy-6-oxonona-2,4-diene-1,9-dioate + H2O (R02603, EC 3.7.1.14). Catalysed by 2-hydroxy-6-oxonona-2,4-dienedioate hydrolase: MCEL_47560.
3-(3-Hydroxyphenyl)propanoic acid => 3-(2,3-Dihydroxyphenyl)propanoate. 3-(3-Hydroxyphenyl)propanoic acid + Oxygen + NADH + H+ <=> 3-(2,3-Dihydroxyphenyl)propanoate + H2O + NAD+ (R06786, EC 1.14.13.127). Catalysed by 3-(3-hydroxy-phenyl)propionate hydroxylase: mhpA.
Phenylpropanoate => cis-3-(Carboxy-ethyl)-3,5-cyclo-hexadiene-1,2-diol. Phenylpropanoate + Oxygen + NADH + H+ <=> cis-3-(Carboxy-ethyl)-3,5-cyclo-hexadiene-1,2-diol + NAD+ (R06782, EC 1.14.12.19). Catalysed by 3-phenylpropionate/trans-cinnamate dioxygenase ferredoxin reductase component: MCEL_35020, MCEL_36380.
Phenylpyruvate <=> L-Phenylalanine. L-Phenylalanine + 2-Oxoglutarate <=> Phenylpyruvate + L-Glutamate (R00694, EC 2.6.1.9). Catalysed by histidinol-phosphate aminotransferase: MCEL_03580, hisC (MCEL_10290), MCEL_22670, pat (MCEL_34590).
D-Phenylalanine => Phenylpyruvate. D-Phenylalanine + H2O + Quinone <=> Phenylpyruvate + Ammonia + Hydroquinone (R01374, EC 1.4.5.1). Catalysed by D-amino-acid dehydrogenase: MCEL_38800.
2-Phenylacetamide => Phenylacetic acid. 2-Phenylacetamide + H2O <=> Phenylacetic acid + Ammonia (R02540, EC 3.5.1.4). Catalysed by amidase: amiA2 (MCEL_02570), MCEL_15200, MCEL_31270.
L-Phenylalanine => 2-Phenylacetamide. L-Phenylalanine + Oxygen <=> 2-Phenylacetamide + CO2 (R00698, EC 1.11.1.21). Catalysed by catalase-peroxidase: katG2 (MCEL_06940).
Phenethylamine <=> Phenylacetaldehyde. Phenethylamine + Oxygen + H2O <=> Phenylacetaldehyde + Ammonia + Hydrogen peroxide (R02613, EC 1.4.3.4). Catalysed by monoamine oxidase: MCEL_19450, aofH (MCEL_21670), MCEL_24210.

This pathway is Phenylalanine metabolism - Mycolicibacterium celeriflavum.
KEGG pathway mcee00360
Class: Metabolism > Amino acid metabolism

[Modules complete in this genome]
Trans-cinnamate degradation, trans-cinnamate => acetyl-CoA (M00545)
